One subsystem of EMBL GEMs Spirosoma aerolatum KACC 17939, a genome-scale metabolic model of Spirosoma aerolatum KACC 17939: 4 reactions and 3 genes.
The model file names no subsystems; reactions are grouped by the subsystem or pathway that their identifiers have in BiGG, VMH, KEGG or MetaCyc, so a group may be only a fragment of its pathway.

1. Dihydrodipicolinate reductase (NADH) reversible, EC 1.3.1.26
   2,3-Dihydrodipicolinate + H+ + NADH ⇌ NAD+ + 2,3,4,5-Tetrahydrodipicolinate  (cytosol)
   Genes: WP_080058343.1

2. L-2,3,4,5-tetrahydrodipicolinate N2-acetyltransferase, EC 2.3.1.89
   Acetyl-CoA + H2O + 2,3,4,5-Tetrahydrodipicolinate → CoA + N-Acetyl-L-2-amino-6-oxopimelate  (cytosol)
   Genes: WP_080055436.1

3. E N-acetyl-L,L-diaminopimelate aminotransferase, EC 2.6.1.-
   L-Glutamate + N-Acetyl-L-2-amino-6-oxopimelate ⇌ 2-Oxoglutarate + N6-Acetyl-LL-2,6-diaminoheptanedioate  (cytosol)
   Genes: WP_080057016.1

4. N-acetyl-L,L-diaminopimelate deacetylase, EC 3.5.1.47
   H2O + N6-Acetyl-LL-2,6-diaminoheptanedioate ⇌ LL-2,6-Diaminoheptanedioate + Acetate  (cytosol)

Subsystem: Lysine biosynthesis